A KEGG organism pathway
Organism: Drosophila melanogaster (fruit fly) (Eukaryotes > Animals > Insects > Diptera)
Projected from a reference pathway through KEGG orthologs, so not all of it need apply to this organism.

Reactions:
cis-4-Hydroxy-D-proline => 1-Pyrroline-4-hydroxy-2-carboxylate. cis-4-Hydroxy-D-proline + Oxygen <=> 1-Pyrroline-4-hydroxy-2-carboxylate + Hydrogen peroxide (R04221, EC 1.4.3.3). Catalysed by D-amino-acid oxidase: Daao2 (Dmel_CG11236).
D-Ornithine => 5-Amino-2-oxopentanoic acid. D-Ornithine + H2O + Oxygen <=> 5-Amino-2-oxopentanoic acid + Ammonia + Hydrogen peroxide (R02457, EC 1.4.3.3). Catalysed by D-amino-acid oxidase: Daao2.
D-Arginine => 5-Guanidino-2-oxopentanoate. D-Arginine + H2O + Oxygen <=> 5-Guanidino-2-oxopentanoate + Ammonia + Hydrogen peroxide (R02923, EC 1.4.3.3). Catalysed by D-amino-acid oxidase: Daao2.
D-Aspartate => Oxaloacetate. D-Aspartate + H2O + Oxygen <=> Oxaloacetate + Ammonia + Hydrogen peroxide (R00359, EC 1.4.3.1). Catalysed by D-aspartate oxidase: Daao1 (Dmel_CG12338).
D-Glutamine => D-Glutamate. D-Glutamine + H2O <=> D-Glutamate + Ammonia (R01579, EC 3.5.1.2). Catalysed by glutaminase: GLS (Dmel_CG42708).
D-Proline => 1-Pyrroline-2-carboxylate. D-Proline + Oxygen <=> 1-Pyrroline-2-carboxylate + Hydrogen peroxide (R02894, EC 1.4.3.3). Catalysed by D-amino-acid oxidase: Daao2.

Compounds on the reference map, across all species:
Pyruvate; L-Glutamate; 2-Oxoglutarate; Oxaloacetate; Glycine; L-Alanine; L-Lysine; L-Aspartate; L-Arginine; L-Glutamine; L-Serine; L-Methionine; L-Ornithine; L-Phenylalanine; Acetaldehyde; L-Cysteine; D-Alanine; Putrescine; L-Histidine; L-Proline; Phenylpyruvate; L-Threonine; D-Glutamate; D-Aspartate; 5-Aminopentanoate; 2,5-Dioxopentanoate; D-Ornithine; N-Acetyl-L-glutamate; LL-2,6-Diaminoheptanedioate; meso-2,6-Diaminoheptanedioate; UDP-N-acetylmuramoyl-L-alanyl-D-glutamate; D-Lysine; D-Serine; D-Proline; D-Arginine; D-Cysteine; D-Glutamine; D-Threonine; D-Methionine; D-Alanyl-D-alanine; 5-Amino-2-oxopentanoic acid; Hydroxyproline; 4-Methylthio-2-oxobutanoic acid; Bacitracin; Cadaverine; D-Lombricine; 5-Oxo-D-proline; D-Phenylalanine; N-Phospho-D-lombricine; 6-Amino-2-oxohexanoate; 2-Amino-4-oxopentanoic acid; cis-4-Hydroxy-D-proline; 1-Pyrroline-2-carboxylate; 5-Guanidino-2-oxopentanoate; 5-D-Glutamyl-D-glutamyl-peptide; (2R,4S)-2,4-Diaminopentanoate; O-D-Alanyl-poly(ribitol phosphate); 1-Pyrroline-4-hydroxy-2-carboxylate; D-Alanyl-alanyl-poly(glycerolphosphate); (2R,5S)-2,5-Diaminohexanoate; N-Acetyl-D-phenylalanine; 2-Amino-5-oxohexanoate; Linatine; 2-Oxo-4-hydroxy-5-aminovalerate; Pyrrole-2-carboxylate; D-Histidine; Staphylopine; (2S)-2-Amino-4-{[(1R)-1-carboxy-2-(1H-imidazol-4-yl)ethyl]amino}butanoate; N-Acetyl-D-glutamate

This pathway is D-Amino acid metabolism - Drosophila melanogaster (fruit fly).
KEGG pathway dme00470
Class: Metabolism > Metabolism of other amino acids

Related pathways:
Glycolysis / Gluconeogenesis; Citrate cycle (TCA cycle); Alanine, aspartate and glutamate metabolism; Glycine, serine and threonine metabolism; Cysteine and methionine metabolism; Lysine degradation; Arginine and proline metabolism; Histidine metabolism; Phenylalanine metabolism; Pyruvate metabolism

References:
Miyamoto T and Homma H. D-Amino acid metabolism in bacteria. J Biochem 170:5-13 (2021) PMID:33788945
Ghssein G et al. Biosynthesis of a broad-spectrum nicotianamine-like metallophore in Staphylococcus aureus. Science 352:1105-9 (2016) PMID:27230378
